A KEGG organism pathway
Organism: Arthrobacter zhaoxinii (Prokaryotes > Bacteria > Actinomycetota > Arthrobacter)
Derived from the reference map by orthology, which does not show that the pathway is active here.

## Reactions
* L-Glutamate => gamma-L-Glutamyl-L-cysteine. ATP + L-Glutamate + L-Cysteine <=> ADP + Orthophosphate + gamma-L-Glutamyl-L-cysteine (R00894, EC 6.3.2.2). Catalysed by glutamate---cysteine ligase / carboxylate-amine ligase: N2K95_11395, N2K95_12425.
* 5-Oxoproline => L-Glutamate. ATP + 5-Oxoproline + 2 H2O <=> ADP + Orthophosphate + L-Glutamate (R00251, EC 3.5.2.9). Catalysed by 5-oxoprolinase (ATP-hydrolysing) subunit A: N2K95_03235.
* Glutathione => Glutathione disulfide. Hydrogen peroxide + 2 Glutathione <=> Glutathione disulfide + 2 H2O (R00274, EC 1.11.1.9). Catalysed by glutathione peroxidase: N2K95_01685.
* Glutathione => Cys-Gly + L-Glutamate. Glutathione + H2O <=> Cys-Gly + L-Glutamate (R00494, EC 3.4.19.13). Catalysed by gamma-glutamyltranspeptidase / glutathione hydrolase: N2K95_03825.
* Cys-Gly => Glycine + L-Cysteine. Cys-Gly + H2O <=> L-Cysteine + Glycine (R00899, EC 3.4.11.1, 3.4.11.2). Catalysed by leucyl aminopeptidase: N2K95_06500, N2K95_12015; aminopeptidase N: pepN (N2K95_08525), pepN (N2K95_09980).
* Glutathione + L-Amino acid => (5-L-Glutamyl)-L-amino acid + Cys-Gly. Glutathione + L-Amino acid <=> Cys-Gly + (5-L-Glutamyl)-L-amino acid (R01262, EC 2.3.2.2). Catalysed by gamma-glutamyltranspeptidase / glutathione hydrolase: N2K95_03825.
* R-S-Glutathione => R-S-Cysteinylglycine + L-Glutamate. R-S-Glutathione + H2O <=> R-S-Cysteinylglycine + L-Glutamate (R03916, EC 2.3.2.2). Catalysed by gamma-glutamyltranspeptidase / glutathione hydrolase: N2K95_03825.
* R-S-Cysteinylglycine => S-Substituted L-cysteine + Glycine. R-S-Cysteinylglycine + H2O <=> S-Substituted L-cysteine + Glycine (R04951, EC 3.4.11.1, 3.4.11.2). Catalysed by leucyl aminopeptidase: N2K95_06500, N2K95_12015; aminopeptidase N: pepN.
* NADP+ => NADPH. Isocitrate + NADP+ <=> 2-Oxoglutarate + CO2 + NADPH + H+ (R00267, EC 1.1.1.42). Catalysed by isocitrate dehydrogenase: N2K95_04070.
* NADP+ => NADPH. 6-Phospho-D-gluconate + NADP+ <=> D-Ribulose 5-phosphate + CO2 + NADPH + H+ (R01528, EC 1.1.1.44). Catalysed by 6-phosphogluconate dehydrogenase: gndA (N2K95_10150).
* NADP+ => NADPH. beta-D-Glucose 6-phosphate + NADP+ <=> D-Glucono-1,5-lactone 6-phosphate + NADPH + H+ (R02736, EC 1.1.1.363, 1.1.1.49). Catalysed by glucose-6-phosphate 1-dehydrogenase: zwf (N2K95_08360).

The pathway described above: Glutathione metabolism - Arthrobacter zhaoxinii
KEGG pathway azx00480
Class: Metabolism > Metabolism of other amino acids
